Pentose phosphate pathway in Gardnerella lacydonensis
Subsystem of 698956.3 (emmamglass/Gardnerella_Pangenome), a genome-scale metabolic model of Gardnerella lacydonensis. It holds 15 reactions and 21 genes.
The model file names no subsystems; reactions are grouped by the subsystem or pathway that their identifiers have in BiGG, VMH, KEGG or MetaCyc, so a group may be only a fragment of its pathway.
Identifiers like gvh:HMPREF9231_0377 are KEGG genes, often of other species, which seem to stand in for this genome's matching genes.

reaction | equation | compartment | EC | gene rule | PMID
Ribokinase | D-Ribose + ATP <=> ribose-5-phosphate + ADP + H+ | cytosol | 2.7.1.15 | gvh:HMPREF9231_0377 or gvg:HMPREF0421_20202 or mbj:KQ51_01759 or phau:PH4a_17015 | -
5-phosphoribose pyrophosphorylase | ATP + ribose-5-phosphate <=> AMP + H+ + PRPP | cytosol | 2.7.6.1 | gvh:HMPREF9231_0378 or gvh:HMPREF9231_0708 | -
5-phosphoribose isomerase | ribose-5-phosphate <=> D-Ribulose5-phosphate | cytosol | 5.3.1.6 | gvh:HMPREF9231_1170 | -
Phosphogluconate Dehydrogenase (Decarboxylating) | 6-Phospho-D-gluconate + NADP <=> NADPH + CO2 + D-Ribulose5-phosphate | cytosol | 1.1.1.351, 1.1.1.44 | snu:SPNA45_01674 or gvh:HMPREF9231_0192 or gvg:HMPREF0421_20299 | -
Erythrose-4-Phosphate Epimerase | D-Ribulose5-phosphate <=> D-Xylulose5-phosphate | cytosol | 5.1.3.1 | gvh:HMPREF9231_0758 | -
D-Xylulose 5-Phosphate D-Glyceraldehyde-3-Phosphate-Lyase (Adding Phosphate; Acetyl-Phosphate-Forming) | Phosphate + D-Xylulose5-phosphate => H2O + Glyceraldehyde3-phosphate + Acetylphosphate | cytosol | 4.1.2.22, 4.1.2.9 | gvg:HMPREF0421_20576 | -
Transaldolase | Sedoheptulose7-phosphate + Glyceraldehyde3-phosphate <=> D-Erythrose4-phosphate + D-fructose-6-phosphate | cytosol | 2.2.1.2 | gvg:HMPREF0421_20790 | -
D-Fructose 6-phosphate:D-glyceraldehyde-3-phosphate glycolaldehyde transferase | D-Xylulose5-phosphate + D-Erythrose4-phosphate <=> Glyceraldehyde3-phosphate + 6-O-phosphonato-beta-D-fructofuranose | cytosol | 2.2.1.1 | gva:HMPREF0424_0902 or apv:Apar_0129 | -
Transketolase | D-Xylulose5-phosphate + alpha-D-Ribose 5-phosphate <=> Glyceraldehyde3-phosphate + Sedoheptulose7-phosphate | cytosol | 2.2.1.1 | gva:HMPREF0424_0902 or apv:Apar_0129 | -
D-Arabino-Hex-3-Ulose-6-Phosphate Isomerase | D-arabino-6-Phospho-hex-3-ulose <=> 6-O-phosphonato-beta-D-fructofuranose | cytosol | 5.3.1.27 | gvg:HMPREF0421_21239 | -
Deoxyribokinase | deoxyribose-5-phosphate + ADP + H+ <=> Thyminose + ATP | cytosol | 2.7.1.15 | gvh:HMPREF9231_0377 or gvg:HMPREF0421_20202 or mbj:KQ51_01759 or phau:PH4a_17015 | -
Phosphoglucomutase | Ribose 1-phosphate <=> alpha-D-Ribose 5-phosphate | cytosol | 5.4.2.2, 5.4.2.7 | stur:STURON_00823 or gvg:HMPREF0421_20388 | -
6-phosphoglucose dehydrogenase | NADP + beta-D-Glucose 6-phosphate <=> 6-phospho-D-glucono-1-5-lactone + NADPH + H+ | cytosol | 1.1.1.49 | gvg:HMPREF0421_21326 | -
6-Phosphogluconolactonase | H2O + 6-phospho-D-glucono-1-5-lactone <=> H+ + 6-Phospho-D-gluconate | cytosol | 3.1.1.31 | gvg:HMPREF0421_21328 | -
Gluconokinase | GLCN + ATP <=> ADP + H+ + 6-Phospho-D-gluconate | cytosol | 2.7.1.12 | gvg:HMPREF0421_20297 | -